Saccharomyces cerevisiae YJM1526
================================

Carbohydrate-active enzymes of this genome, by CAZy family (locus or protein name [GenBank protein]).
Taxonomy ID: 1294382
Lineage: cellular organisms; Eukaryota; Opisthokonta; Fungi; Dikarya; Ascomycota; saccharomyceta; Saccharomycotina; Saccharomycetes; Saccharomycetales; Saccharomycetaceae; Saccharomyces; Saccharomyces cerevisiae
Glycoside Hydrolases (GH) in 50 proteins; GlycosylTransferases (GT) in 65 proteins; Carbohydrate Esterases (CE) in 2 proteins; Auxiliary Activitys (AA) in 6 proteins; Carbohydrate-Binding Modules (CBM) in 15 proteins

GH5
  H830_YJM1526B00164 [AJP88524.1]
  H830_YJM1526I00109 [AJR52782.1]
  H830_YJM1526O00355 (Spr1) [AJU12170.1]
  H830_YJM1526D00491 (Exg2) [AJV16790.1]
  H830_YJM1526L05129 (Exg1) [AJV69181.1]
GH13
  H830_YJM1526B00408 (Mal32) [AJP88759.1]
  H830_YJM1526G00539 (Ima1) [AJS06446.1]
  H830_YJM1526O00005 (Ima2) [AJU11856.1]
GH13+GH133
  H830_YJM1526P00314 (Gdb1) [AJV93410.1]
GH16
  H830_YJM1526G00442 (Crh1) [AJS06356.1]
  H830_YJM1526G00390 (Skn1) [AJS06312.1]
  H830_YJM1526P00287 (Kre6) [AJV93385.1]
GH17
  H830_YJM1526G00531 (Scw4) [AJS06439.1]
  H830_YJM1526G00229 (Scw11) [AJS06168.1]
  H830_YJM1526G00534 (Bgl2) [AJS06442.1]
  H830_YJM1526M00462 (Scw10) [AJS98807.1]
GH18
  H830_YJM1526D00583 (Cts2) [AJV16875.1]
GH18+CBM19
  H830_YJM1526L05116 (Cts1) [AJV69168.1]
GH28
  H830_YJM1526J00351 (Pgu1) [AJR73899.1]
GH31
  H830_YJM1526B00336 (Rot2) [AJP88690.1]
GH37
  H830_YJM1526B00109 (Nth2) [AJP88474.1]
  H830_YJM1526D00238 (Nth1) [AJV16551.1]
GH38
  H830_YJM1526G00104 (Ams1) [AJS06056.1]
GH47
  H830_YJM1526J00330 (Mns1) [AJR73879.1]
  H830_YJM1526H00271 (Mnl1) [AJU23742.1]
  H830_YJM1526L00120 (Mnl2) [AJV68978.1]
GH63
  H830_YJM1526G00230 (Cwh41) [AJS06169.1]
GH65
  H830_YJM1526P00158 (Ath1) [AJV93269.1]
GH72
  H830_YJM1526M00365 (Gas3) [AJS98716.1]
  H830_YJM1526O00029 (Gas4) [AJU11878.1]
  H830_YJM1526O00133 (Gas5) [AJU11972.1]
GH72+CBM43
  H830_YJM1526M00464 (Gas1) [AJS98809.1]
  H830_YJM1526L05174 (Gas2) [AJV69216.1]
GH76
  H830_YJM1526M00389 (Dfg5) [AJS98740.1]
  H830_YJM1526K00176 (Dcw1) [AJS55251.1]
GH81
  H830_YJM1526N00398 (Dse4) [AJT32720.1]
  H830_YJM1526L00200 (Acf2) [AJV69053.1]
GH132
  H830_YJM1526J00096 (Nca3) [AJR73677.1]
  H830_YJM1526M00397 [AJS98747.1]
  H830_YJM1526N00259 (Sun4) [AJT32597.1]
  H830_YJM1526K00266 (Uth1) [AJS55333.1]
GHnc
  H830_YJM1526B00187 (Ecm33) [AJP88545.1]
  H830_YJM1526C00024 (Sps22) [AJQ42490.1]
  H830_YJM1526M00345 [AJS98698.1]
  H830_YJM1526D00728 (Sps2) [AJV17013.1]
  H830_YJM1526D00291 (Pst1) [AJV16600.1]
GT1
  H830_YJM1526B00180 (Alg14) [AJP88538.1]
  H830_YJM1526G00210 (Alg13) [AJS06152.1]
  H830_YJM1526L05025 (Atg26) [AJV69083.1]
GT2
  H830_YJM1526B00145 (Chs2) [AJP88507.1]
  H830_YJM1526B00130 (Chs3) [AJP88494.1]
  H830_YJM1526N00136 (Chs1) [AJT32477.1]
  H830_YJM1526H00449 (Alg5) [AJU23368.1]
  H830_YJM1526P00313 (Dpm1) [AJV93409.1]
GT3
  H830_YJM1526F00082 (Gsy1) [AJV25652.1]
  H830_YJM1526L05089 (Gsy2) [AJV69142.1]
GT4
  H830_YJM1526G00192 (Alg2) [AJS06137.1]
  H830_YJM1526N00276 (Alg11) [AJT32612.1]
  H830_YJM1526H00501 (Spt14) [AJU23418.1]
GT8
  H830_YJM1526J00075 (Glg2) [AJR73656.1]
  H830_YJM1526O00481 (Gnt1) [AJU12288.1]
GT15
  H830_YJM1526B00306 (Ktr4) [AJP88662.1]
  H830_YJM1526B00314 (Ktr3) [AJP88670.1]
  H830_YJM1526I00018 (Ktr7) [AJR52699.1]
  H830_YJM1526J00073 (Yur1) [AJR73654.1]
  H830_YJM1526N00299 (Ktr5) [AJT32631.1]
  H830_YJM1526K00284 (Ktr2) [AJS55350.1]
  H830_YJM1526O00266 (Ktr1) [AJU12089.1]
  H830_YJM1526D00691 (Kre2) [AJV16978.1]
  H830_YJM1526P00081 (Ktr6) [AJV93196.1]
GT20
  H830_YJM1526B00234 (Tps1) [AJP88590.1]
  H830_YJM1526M00034 (Tsl1) [AJS98419.1]
  H830_YJM1526M00415 (Tps3) [AJS98763.1]
  H830_YJM1526D00312 (Tps2) [AJV16619.1]
GT22
  H830_YJM1526G00116 (Gpi10) [AJS06068.1]
  H830_YJM1526N00358 (Alg12) [AJT32684.1]
  H830_YJM1526N00113 (Alg9) [AJT32454.1]
  H830_YJM1526O00313 (Smp3) [AJU12131.1]
GT24
  H830_YJM1526O00494 (Kre5) [AJU12301.1]
GT32
  H830_YJM1526B00268 (Csh1) [AJP88624.1]
  H830_YJM1526J00276 (Hoc1) [AJR73831.1]
  H830_YJM1526G00219 (Och1) [AJS06159.1]
  H830_YJM1526P00077 (Sur1) [AJV93193.1]
GT33
  H830_YJM1526B00220 (Alg1) [AJP88576.1]
GT34
  H830_YJM1526J00032 (Mnn11) [AJR73616.1]
  H830_YJM1526D00475 (Mnn10) [AJV16774.1]
GT35
  H830_YJM1526P00290 (Gph1) [AJV93387.1]
GT39
  H830_YJM1526A00038 (Pmt2) [AJO98352.1]
  H830_YJM1526J00343 (Pmt4) [AJR73892.1]
  H830_YJM1526G00452 (Pmt6) [AJS06365.1]
  H830_YJM1526O00482 (Pmt3) [AJU12289.1]
  H830_YJM1526D00147 (Pmt1) [AJV16468.1]
  H830_YJM1526D00535 [AJV16830.1]
  H830_YJM1526D00148 (Pmt5) [AJV16469.1]
GT48
  H830_YJM1526G00289 (Gsc2) [AJS06224.1]
  H830_YJM1526M00463 (Fks3) [AJS98808.1]
  H830_YJM1526L05173 (Fks1) [AJV69215.1]
GT57
  H830_YJM1526O00167 (Alg6) [AJU12001.1]
  H830_YJM1526O00234 (Alg8) [AJU12060.1]
GT58
  H830_YJM1526B00027 (Alg3) [AJP88396.1]
GT59
  H830_YJM1526G00482 (Die2) [AJS06391.1]
GT62
  H830_YJM1526M00017 (Van1) [AJS98405.1]
  H830_YJM1526P00084 (Mnn9) [AJV93199.1]
GT66
  H830_YJM1526G00234 (Stt3) [AJS06173.1]
GT71
  H830_YJM1526B00122 (Mnn2) [AJP88486.1]
  H830_YJM1526I00086 (Mnt3) [AJR52761.1]
  H830_YJM1526J00029 (Mnn5) [AJR73613.1]
  H830_YJM1526G00004 (Mnt2) [AJS05962.1]
  H830_YJM1526N00391 (Mnt4) [AJT32714.1]
  H830_YJM1526E00080 (Mnn1) [AJU55719.1]
GT76
  H830_YJM1526B00112 (Gpi18) [AJP88477.1]
CE4
  H830_YJM1526L05137 (Cda1) [AJV69187.1]
  H830_YJM1526L05139 (Cda2) [AJV69189.1]
AA1
  H830_YJM1526M00200 (Fet3) [AJS98564.1]
  H830_YJM1526F00020 (Fet5) [AJV25600.1]
  H830_YJM1526D00713 (Gmc1) [AJV17000.1]
AA6
  H830_YJM1526B00159 (Rfs1) [AJP88520.1]
  H830_YJM1526C00069 (Ycp4) [AJQ42532.1]
  H830_YJM1526D00267 (Pst2) [AJV16578.1]
CBM18+GH16
  H830_YJM1526L05047 (Crr1) [AJV69105.1]
  H830_YJM1526E00036 (Utr2) [AJU55682.1]
CBM21
  H830_YJM1526I00055 (Pig2) [AJR52733.1]
  H830_YJM1526O00342 (Gac1) [AJU12159.1]
  H830_YJM1526L05105 (Pig1) [AJV69157.1]
  H830_YJM1526E00144 (Gip2) [AJU55779.1]
CBM48
  H830_YJM1526G00051 (Sip2) [AJS06008.1]
  H830_YJM1526N00153 (Mdg1) [AJT32494.1]
  H830_YJM1526H00490 (Uip4) [AJU23408.1]
  H830_YJM1526H00211 (Crp1) [AJU23685.1]
  H830_YJM1526E00112 (Gal83) [AJU55748.1]
CBM48+GH13
  H830_YJM1526E00069 (Glc3) [AJU55710.1]